A KEGG organism pathway
Organism: Pseudoduganella umbonata (Prokaryotes > Bacteria > Betaproteobacteria > Pseudoduganella)
Genes are placed on KEGG's reference pathway by orthology. The organism may not use every step.

Reaction sequence 1:
1) 5-Phospho-alpha-D-ribose 1-diphosphate <=> 1-(5-Phospho-D-ribosyl)-ATP. 1-(5-Phospho-D-ribosyl)-ATP + Diphosphate <=> ATP + 5-Phospho-alpha-D-ribose 1-diphosphate (R01071, EC 2.4.2.17). Catalysed by ATP phosphoribosyltransferase: FCL38_19805; ATP phosphoribosyltransferase regulatory subunit: FCL38_12525.
2) 1-(5-Phospho-D-ribosyl)-ATP => Phosphoribosyl-AMP. 1-(5-Phospho-D-ribosyl)-ATP + H2O <=> Phosphoribosyl-AMP + Diphosphate (R04035, EC 3.6.1.31). Catalysed by phosphoribosyl-ATP pyrophosphohydrolase: FCL38_19760.
3) Phosphoribosyl-AMP => 5-(5-Phospho-D-ribosylaminoformimino)-1-(5-phosphoribosyl)-imidazole-4-carboxamide. Phosphoribosyl-AMP + H2O <=> 5-(5-Phospho-D-ribosylaminoformimino)-1-(5-phosphoribosyl)-imidazole-4-carboxamide (R04037, EC 3.5.4.19). Catalysed by phosphoribosyl-AMP cyclohydrolase: hisI (FCL38_19765).
4) 5-(5-Phospho-D-ribosylaminoformimino)-1-(5-phosphoribosyl)-imidazole-4-carboxamide <=> N-(5'-Phospho-D-1'-ribulosylformimino)-5-amino-1-(5''-phospho-D-ribosyl)-4-imidazolecarboxamide (R04640, EC 5.3.1.16). Catalysed by phosphoribosylformimino-5-aminoimidazole carboxamide ribotide isomerase: hisA (FCL38_19775).
5) N-(5'-Phospho-D-1'-ribulosylformimino)-5-amino-1-(5''-phospho-D-ribosyl)-4-imidazolecarboxamide => D-erythro-1-(Imidazol-4-yl)glycerol 3-phosphate. N-(5'-Phospho-D-1'-ribulosylformimino)-5-amino-1-(5''-phospho-D-ribosyl)-4-imidazolecarboxamide + L-Glutamine <=> D-erythro-1-(Imidazol-4-yl)glycerol 3-phosphate + 1-(5'-Phosphoribosyl)-5-amino-4-imidazolecarboxamide + L-Glutamate (R04558, EC 4.3.2.10). Catalysed by imidazole glycerol-phosphate synthase subunit HisF: hisF (FCL38_19770); imidazole glycerol-phosphate synthase subunit HisH: hisH (FCL38_19780).
6) D-erythro-1-(Imidazol-4-yl)glycerol 3-phosphate => 3-(Imidazol-4-yl)-2-oxopropyl phosphate. D-erythro-1-(Imidazol-4-yl)glycerol 3-phosphate <=> 3-(Imidazol-4-yl)-2-oxopropyl phosphate + H2O (R03457, EC 4.2.1.19). Catalysed by imidazoleglycerol-phosphate dehydratase: hisB (FCL38_19785).
7) 3-(Imidazol-4-yl)-2-oxopropyl phosphate <=> L-Histidinol phosphate. L-Histidinol phosphate + 2-Oxoglutarate <=> 3-(Imidazol-4-yl)-2-oxopropyl phosphate + L-Glutamate (R03243, EC 2.6.1.9). Catalysed by histidinol-phosphate aminotransferase: FCL38_04735, FCL38_19790, FCL38_27675.
8) L-Histidinol phosphate => L-Histidinol. L-Histidinol phosphate + H2O <=> L-Histidinol + Orthophosphate (R03013, EC 3.1.3.15). Catalysed by histidinol-phosphatase: hisN (FCL38_10185).
9) L-Histidinol => L-Histidinal. L-Histidinol + NAD+ <=> L-Histidinal + NADH + H+ (R03012, EC 1.1.1.23). Catalysed by histidinol dehydrogenase: hisD (FCL38_19800).
10) L-Histidinal => L-Histidine. L-Histidinal + H2O + NAD+ <=> L-Histidine + NADH + H+ (R01163, EC 1.1.1.23). Catalysed by histidinol dehydrogenase: hisD.

Reaction sequence 2:
1) L-Histidine => Urocanate. L-Histidine <=> Urocanate + Ammonia (R01168, EC 4.3.1.3). Catalysed by histidine ammonia-lyase: FCL38_13040, hutH (FCL38_16995).
2) Urocanate => 4-Imidazolone-5-propanoate. 4-Imidazolone-5-propanoate <=> Urocanate + H2O (R02914, EC 4.2.1.49). Catalysed by urocanate hydratase: FCL38_17000.
3) 4-Imidazolone-5-propanoate => N-Formimino-L-glutamate. 4-Imidazolone-5-propanoate + H2O <=> N-Formimino-L-glutamate (R02288, EC 3.5.2.7). Catalysed by imidazolonepropionase: FCL38_16975.
4) N-Formimino-L-glutamate => N-Formyl-L-glutamate. N-Formimino-L-glutamate + H2O <=> N-Formyl-L-glutamate + Ammonia (R02286, EC 3.5.3.13). Catalysed by formimidoylglutamate deiminase: FCL38_16985.
5) N-Formyl-L-glutamate => L-Glutamate. N-Formyl-L-glutamate + H2O <=> Formate + L-Glutamate (R00525, EC 3.5.1.68). Catalysed by N-formylglutamate deformylase: hutG (FCL38_16990).

Further reactions:
* L-Histidine => Hercynine. L-Histidine + 3 S-Adenosyl-L-methionine + H+ <=> Hercynine + 3 S-Adenosyl-L-homocysteine (R01169, EC 2.1.1.44). Catalysed by L-histidine Nalpha-methyltransferase: egtD (FCL38_31075).
* Imidazole-4-acetaldehyde => Imidazole-4-acetate. Imidazole-4-acetaldehyde + NAD+ + H2O <=> Imidazole-4-acetate + NADH + H+ (R04065, EC 1.2.1.3). Catalysed by aldehyde dehydrogenase (NAD+): FCL38_00885, FCL38_01380, FCL38_25920.
* N-Methylhistamine => Methylimidazole acetaldehyde. N-Methylhistamine + H2O + Oxygen <=> Methylimidazole acetaldehyde + Ammonia + Hydrogen peroxide (R04674, EC 1.4.3.4). Catalysed by monoamine oxidase: FCL38_06070, FCL38_15715, FCL38_23760.

The pathway described above: Histidine metabolism - Pseudoduganella umbonata
KEGG pathway mum00340
Class: Metabolism > Amino acid metabolism

Modules complete in this genome:
* Histidine biosynthesis, PRPP => histidine (M00026)
* Histidine degradation, histidine => N-formiminoglutamate => glutamate (M00045)
